Pathway: Nitrogen metabolism - Chthonomonas calidirosea
KEGG pathway ccz00910
Organism: Chthonomonas calidirosea (Prokaryotes > Bacteria > Armatimonadota > Chthonomonas)
The steps and any description are KEGG's general ones. This genome's genes are matched to them by orthology.
Class: Metabolism > Energy metabolism

## Reactions
  Nitrite => Ammonia. Ammonia + 2 H2O + 6 Oxidized ferredoxin <=> Nitrite + 6 Reduced ferredoxin + 6 H+ (R00790, EC 1.7.7.1). Catalysed by ferredoxin-nitrite reductase: CCALI_00759.
  Ammonia => L-Glutamine. ATP + L-Glutamate + Ammonia <=> ADP + Orthophosphate + L-Glutamine (R00253, EC 6.3.1.2). Catalysed by glutamine synthetase: CCALI_01633.
  L-Glutamine => L-Glutamate. 2 L-Glutamate + 2 Oxidized ferredoxin <=> L-Glutamine + 2-Oxoglutarate + 2 Reduced ferredoxin + 2 H+ (R00021, EC 1.4.7.1). Catalysed by glutamate synthase (ferredoxin): CCALI_01654.
  L-Glutamate <=> Ammonia. L-Glutamate + NAD+ + H2O <=> 2-Oxoglutarate + Ammonia + NADH + H+ (R00243, EC 1.4.1.3). Catalysed by glutamate dehydrogenase (NAD(P)+): CCALI_00041.
  L-Glutamate <=> Ammonia. L-Glutamate + NADP+ + H2O <=> 2-Oxoglutarate + Ammonia + NADPH + H+ (R00248, EC 1.4.1.13, 1.4.1.3). Catalysed by glutamate dehydrogenase (NAD(P)+): CCALI_00041; glutamate synthase (NADPH) small chain: CCALI_02688.
  L-Glutamine => L-Glutamate. 2 L-Glutamate + NADP+ <=> L-Glutamine + 2-Oxoglutarate + NADPH + H+ (R00114, EC 1.4.1.13). Catalysed by glutamate synthase (NADPH) small chain: CCALI_02688.
